Galactose metabolism in Carpinus fangiana

Class: Carbohydrate metabolism. Proteins placed by automatic annotation (unreviewed entries).

Member: UDP-glucose 4-epimerase (EC 5.1.3.2). Genes: FH972_011992 (A0A5N6R2G7), FH972_012123 (A0A5N6R2W2)
  UDP-alpha-D-glucose = UDP-alpha-D-galactose [RHEA:22168]
